L-asparagine biosynthesis in Bombyx mori

Class: Amino-acid biosynthesis. Proteins placed by automatic annotation (unreviewed entries).

Sub-pathway: L-asparagine from L-aspartate (L-Gln route)
Step 1 of 1: asparagine synthase (glutamine-hydrolyzing) (EC 6.3.5.4). Genes: Q2L9S5
  L-aspartate + L-glutamine + ATP + H2O = L-asparagine + L-glutamate + AMP + diphosphate + H(+) [RHEA:12228]

Not placed at a step:
Other members. Genes: 692995 (A0A8R1XC50)
